Lipid metabolism > lipid degradation > fatty acid degradation > alpha-oxidation > alpha dioxygenase
Oryza sativa ssp. indica, MapMan bin assignment (PLAZA 5.0)

Identifier: 5.7.3.4.1
Parent bin: Lipid metabolism > lipid degradation > fatty acid degradation > alpha-oxidation

Genes assigned to this bin (1):
- OsR498G1221518200.01
